A KEGG organism pathway
Organism: Cotesia typhae (Eukaryotes > Animals > Insects > Hymenoptera)
Projected from a reference pathway through KEGG orthologs, so not all of it need apply to this organism.
Only part of this genome's gene assignments is listed here.

[Genes]
* Skpa (141534358): (RefSeq) S-phase kinase associated protein 1 SKP1-related A [K03094]
* 141537518: S-phase kinase-associated protein 1-like [K03094]
* Ckiibeta (141536061): casein kinase II subunit beta [K03115]
* Max (141529540): Max protein [K04453]
* 141535546: CREB-binding protein isoform X1 [K04498; EC 2.3.1.48]
* Dp (141536429): transcription factor Dp-1 [K04683]
* Hdac1 (141536044): (RefSeq) histone deacetylase 1 [K06067; EC 3.5.1.98]
* Eff (141529502): (RefSeq) ubiquitin-conjugating enzyme E2 eff [K06689; EC 2.3.2.23]
* Calypso (141534252): (RefSeq) ubiquitin carboxyl-terminal hydrolase calypso [K08588; EC 3.4.19.12]
* 141526135: transcription factor YY [K09201]
* Foxk (141525023): forkhead box protein K [K09404]
* Sxc (141528512): (RefSeq) O-linked N-acetylglucosamine (GlcNAc) transferase sxc isoform X1 [K09667; EC 2.4.1.255]
* 141534988: jmjC domain-containing histone demethylation protein 1 [K10276; EC 1.14.11.27]
* Sce (141524890): (RefSeq) E3 ubiquitin-protein ligase Sce isoform X1 [K10695; EC 2.3.2.27]
* Caf1-55 (141532233): histone-binding protein RBBP4 [K10752]
* E(z) (141535841): (RefSeq) histone-lysine N-methyltransferase E(z) isoform X1 [K11430; EC 2.1.1.356]
* Scm (141533345): polycomb protein SCMH1 [K11461]
* 141531772: polycomb protein EED [K11462]
* Su(z)12 (141532324): polycomb protein SUZ12 [K11463]
* Rybp (141526384): YY1-associated factor 2 [K11468]
* Aurb (141530378): (RefSeq) aurora kinase B [K11479; EC 2.7.11.1]
* Pcl (141536163): metal regulatory transcription factor 2 [K11485]
* L(3)73ah (141528340): polycomb group RING finger protein 3 [K11488]
* Wap (141535476): DDB1- and CUL4-associated factor 7 [K11805]
* 141525088: ubiquitin carboxyl-terminal hydrolase 7-like isoform X1 [K11838; EC 3.4.19.12]
* Usp16-45 (141532612): (RefSeq) ubiquitin specific protease 16/45 [K11844; EC 3.4.19.12]
* 141526598: pre-rRNA-processing protein IPI1 [K14827]
* 141536697: COMPASS component SWD3 [K14963]
* Hcf (141527536): host cell factor 1 [K14966]
* Jing (141534273): zinc finger protein AEBP2 [K17452]

Name of this pathway: Polycomb repressive complex - Cotesia typhae
KEGG pathway ctyp03083
Class: Genetic Information Processing > Chromosome
